L-serine biosynthesis in candidate division MSBL1 archaeon SCGC-AAA382F02

Class: Amino-acid biosynthesis. Proteins placed by automatic annotation (unreviewed entries).

Other members. Genes: AKJ53_00230 (A0A133VJ42)
